L-histidine biosynthesis in Roseitalea porphyridii

Class: Amino-acid biosynthesis. Proteins placed by automatic annotation (unreviewed entries).

Sub-pathway: L-histidine from 5-phospho-alpha-D-ribose 1-diphosphate
Step 1 of 9: ATP phosphoribosyltransferase (EC 2.4.2.17). Genes: E0E05_02260 (A0A4P6UYX5)
  1-(5-phospho-beta-D-ribosyl)-ATP + diphosphate = 5-phospho-alpha-D-ribose 1-diphosphate + ATP [RHEA:18473]
Step 2 of 9: phosphoribosyl-ATP diphosphatase (EC 3.6.1.31). Genes: hisE (E0E05_00940, A0A4P6UYA2)
  1-(5-phospho-beta-D-ribosyl)-ATP + H2O = 1-(5-phospho-beta-D-ribosyl)-5'-AMP + diphosphate + H(+) [RHEA:22828]
Step 3 of 9: phosphoribosyl-AMP cyclohydrolase (EC 3.5.4.19); phosphoribosyl-ATP diphosphatase (EC 3.6.1.31). Genes: hisI (E0E05_10120, A0A4P6V2U2)
  1-(5-phospho-beta-D-ribosyl)-5'-AMP + H2O = 1-(5-phospho-beta-D-ribosyl)-5-[(5-phospho-beta-D-ribosylamino)methylideneamino]imidazole-4-carboxamide [RHEA:20049]
  1-(5-phospho-beta-D-ribosyl)-ATP + H2O = 1-(5-phospho-beta-D-ribosyl)-5'-AMP + diphosphate + H(+) [RHEA:22828]
Step 4 of 9: 1-(5-phosphoribosyl)-5-[(5-phosphoribosylamino)methylideneamino]imidazole-4-carboxamide isomerase (EC 5.3.1.16). Genes: hisA (E0E05_00925, A0A4P6UVX7)
  1-(5-phospho-beta-D-ribosyl)-5-[(5-phospho-beta-D-ribosylamino)methylideneamino]imidazole-4-carboxamide = 5-[(5-phospho-1-deoxy-D-ribulos-1-ylimino)methylamino]-1-(5-phospho-beta-D-ribosyl)imidazole-4-carboxamide [RHEA:15469]
Step 5 of 9: imidazole glycerol-phosphate synthase (EC 4.3.2.10). Genes: hisF (E0E05_00935, A0A4P6UXR9), E0E05_09465 (A0A4P6V0E9)
  5-[(5-phospho-1-deoxy-D-ribulos-1-ylimino)methylamino]-1-(5-phospho-beta-D-ribosyl)imidazole-4-carboxamide + L-glutamine = D-erythro-1-(imidazol-4-yl)glycerol 3-phosphate + 5-amino-1-(5-phospho-beta-D-ribosyl)imidazole-4-carboxamide + L-glutamate + H(+) [RHEA:24793]
Step 5 of 9: imidazole glycerol-phosphate synthase (EC 4.3.2.10); glutaminase (EC 3.5.1.2). Genes: hisH (E0E05_00920, A0A4P6UZ79), hisH (E0E05_09460, A0A4P6V0H0)
  5-[(5-phospho-1-deoxy-D-ribulos-1-ylimino)methylamino]-1-(5-phospho-beta-D-ribosyl)imidazole-4-carboxamide + L-glutamine = D-erythro-1-(imidazol-4-yl)glycerol 3-phosphate + 5-amino-1-(5-phospho-beta-D-ribosyl)imidazole-4-carboxamide + L-glutamate + H(+) [RHEA:24793]
  L-glutamine + H2O = L-glutamate + NH4(+) [RHEA:15889]
Step 6 of 9: imidazoleglycerol-phosphate dehydratase (EC 4.2.1.19). Genes: hisB (E0E05_00910, A0A4V1A3I9)
  D-erythro-1-(imidazol-4-yl)glycerol 3-phosphate = 3-(imidazol-4-yl)-2-oxopropyl phosphate + H2O [RHEA:11040]
Step 7 of 9: histidinol-phosphate transaminase (EC 2.6.1.9). Genes: hisC (E0E05_00585, A0A4P6UZ23)
  L-histidinol phosphate + 2-oxoglutarate = 3-(imidazol-4-yl)-2-oxopropyl phosphate + L-glutamate [RHEA:23744]
Step 8 of 9: histidinol-phosphatase (EC 3.1.3.15). Genes: hisN (E0E05_14800, A0A4P6V4N4)
  L-histidinol phosphate + H2O = L-histidinol + phosphate [RHEA:14465]
Step 9 of 9: histidinol dehydrogenase (EC 1.1.1.23). Genes: hisD (E0E05_13405, A0A4V1A463)
  L-histidinol + 2 NAD(+) + H2O = L-histidine + 2 NADH + 3 H(+) [RHEA:20641]
